A KEGG organism pathway
Organism: Candidatus Sarcina troglodytae (Prokaryotes > Bacteria > Clostridia > Sarcina)
The steps and any description are KEGG's general ones. This genome's genes are matched to them by orthology.

Reactions
Digalactosylceramide => Galactosylceramide. Digalactosylceramide + H2O <=> Galactosylceramide + D-Galactose (R04019, EC 3.2.1.22). Catalysed by alpha-galactosidase: HH195_01020.
Lactosylceramide => Glucosylceramide. Lactosylceramide + H2O <=> Glucosylceramide + D-Galactose (R03355, EC 3.2.1.23). Catalysed by beta-galactosidase: HH195_00935, HH195_09415.
alpha-D-Galactosyl-(1->4)-beta-D-galactosyl-(1->4)-beta-D-glucosyl-(1<->1)-ceramide => Lactosylceramide. alpha-D-Galactosyl-(1->4)-beta-D-galactosyl-(1->4)-beta-D-glucosyl-(1<->1)-ceramide + H2O <=> D-Galactose + Lactosylceramide (R03618, EC 3.2.1.22). Catalysed by alpha-galactosidase: HH195_01020.

Name of this pathway: Sphingolipid metabolism - Candidatus Sarcina troglodytae
KEGG pathway sarj00600
Class: Metabolism > Lipid metabolism
